Organism: Mesorhizobium atlanticum. Proteins placed by automatic annotation (unreviewed entries).

Other members. Genes: DPM35_24590 (A0A330GMM9), DPM35_01620 (A0A330GY42)

Pathway: UDP-alpha-D-xylose biosynthesis (nucleotide-sugar biosynthesis) in Mesorhizobium atlanticum.
